Gut microbiome atlas model msp_0636: Transport
Organism: Alistipes [Bacteroidales] bacterium 55 9 (metagenomic species pangenome msp_0636)
155 reactions.
The model file names no subsystems; reactions are grouped by the subsystem or pathway that their identifiers have in BiGG, VMH, KEGG or MetaCyc, so a group may be only a fragment of its pathway.

1. cytochrome-c peroxidase (rxn13687), EC 1.11.1.5
   2 Cytochrome c2+ [cytosol] + 2 H+ [extracellular] + H2O2 [extracellular] → 2 Cytochrome c3+ [cytosol] + 2 H2O [extracellular]

2. t_Cl
   Cl- [boundary] ⇌ Cl- [cytosol]

3. t_Sulfate
   Sulfate [boundary] ⇌ Sulfate [cytosol]

4. t_Cu2+
   Cu2+ [boundary] ⇌ Cu2+ [cytosol]

5. t_Mg
   Mg [boundary] ⇌ Mg [cytosol]

6. t_Ca2+
   Ca2+ [boundary] ⇌ Ca2+ [cytosol]

7. t_NH3
   NH3 [boundary] ⇌ NH3 [cytosol]

8. t_H2O
   H2O [boundary] ⇌ H2O [cytosol]

9. t_Biomass
   Biomass [boundary] ⇌ Biomass [cytosol]

10. t_Butyrate
   Butyrate [boundary] ⇌ Butyrate [cytosol]

11. t_D-Lactate
   D-Lactate [boundary] ⇌ D-Lactate [cytosol]

12. t_Formate
   Formate [boundary] ⇌ Formate [cytosol]

13. t_H2
   H2 [boundary] ⇌ H2 [cytosol]

14. t_Nitrite
   Nitrite [boundary] ⇌ Nitrite [cytosol]

15. t_Phosphate
   Phosphate [boundary] ⇌ Phosphate [cytosol]

16. t_Propionate
   Propionate [boundary] ⇌ Propionate [cytosol]

17. t_O2
   O2 [boundary] ⇌ O2 [cytosol]

18. t_D-Glucose
   D-Glucose [boundary] ⇌ D-Glucose [cytosol]

19. t_CO2
   CO2 [boundary] ⇌ CO2 [cytosol]

20. t_Acetate
   Acetate [boundary] ⇌ Acetate [cytosol]

21. t_Succinate
   Succinate [boundary] ⇌ Succinate [cytosol]

22. t_H2S
   H2S [boundary] ⇌ H2S [cytosol]

23. t_Fe2
   Fe2+ [boundary] ⇌ Fe2+ [cytosol]

24. t_fe3
   fe3 [boundary] ⇌ fe3 [cytosol]

25. t_Acetaldehyde
   Acetaldehyde [boundary] ⇌ Acetaldehyde [cytosol]

26. t_Adenosine
   Adenosine [boundary] ⇌ Adenosine [cytosol]

27. t_AMP
   AMP [boundary] ⇌ AMP [cytosol]

28. t_Amylotriose
   Amylotriose [boundary] ⇌ Amylotriose [cytosol]

29. t_BIOT
   BIOT [boundary] ⇌ BIOT [cytosol]

30. t_Choline
   Choline [boundary] ⇌ Choline [cytosol]

31. t_Cytidine
   Cytidine [boundary] ⇌ Cytidine [cytosol]

32. t_Cytosine
   Cytosine [boundary] ⇌ Cytosine [cytosol]

33. t_DAlanine
   D-Alanine [boundary] ⇌ D-Alanine [cytosol]

34. t_Deoxyadenosine
   Deoxyadenosine [boundary] ⇌ Deoxyadenosine [cytosol]

35. t_Deoxycytidine
   Deoxycytidine [boundary] ⇌ Deoxycytidine [cytosol]

36. t_Deoxyguanosine
   Deoxyguanosine [boundary] ⇌ Deoxyguanosine [cytosol]

37. t_Deoxyinosine
   Deoxyinosine [boundary] ⇌ Deoxyinosine [cytosol]

38. t_Deoxyuridine
   Deoxyuridine [boundary] ⇌ Deoxyuridine [cytosol]

39. t_DRibose
   D-Ribose [boundary] ⇌ D-Ribose [cytosol]

40. t_GLUM
   GLUM [boundary] ⇌ GLUM [cytosol]

41. t_Glycerol
   Glycerol [boundary] ⇌ Glycerol [cytosol]

42. t_GSH
   GSH [boundary] ⇌ GSH [cytosol]

43. t_Guanine
   Guanine [boundary] ⇌ Guanine [cytosol]

44. t_H2S2O3
   H2S2O3 [boundary] ⇌ H2S2O3 [cytosol]

45. t_Heme
   Heme [boundary] ⇌ Heme [cytosol]

46. t_Homocysteine
   Homocysteine [boundary] ⇌ Homocysteine [cytosol]

47. t_HYXN
   HYXN [boundary] ⇌ HYXN [cytosol]

48. t_Inosine
   Inosine [boundary] ⇌ Inosine [cytosol]

49. t_LACT
   LACT [boundary] ⇌ LACT [cytosol]

50. t_LAlanine
   L-Alanine [boundary] ⇌ L-Alanine [cytosol]

51. t_LArabinose
   L-Arabinose [boundary] ⇌ L-Arabinose [cytosol]

52. t_LArginine
   L-Arginine [boundary] ⇌ L-Arginine [cytosol]

53. t_LAsparagine
   L-Asparagine [boundary] ⇌ L-Asparagine [cytosol]

54. t_LAspartate
   L-Aspartate [boundary] ⇌ L-Aspartate [cytosol]

55. t_LCysteine
   L-Cysteine [boundary] ⇌ L-Cysteine [cytosol]

56. t_LGlutamate
   L-Glutamate [boundary] ⇌ L-Glutamate [cytosol]

57. t_LGlutamine
   L-Glutamine [boundary] ⇌ L-Glutamine [cytosol]

58. t_LHistidine
   L-Histidine [boundary] ⇌ L-Histidine [cytosol]

59. t_LInositol
   L-Inositol [boundary] ⇌ L-Inositol [cytosol]

60. t_LIsoleucine
   L-Isoleucine [boundary] ⇌ L-Isoleucine [cytosol]

61. t_LLeucine
   L-Leucine [boundary] ⇌ L-Leucine [cytosol]

62. t_LLysine
   L-Lysine [boundary] ⇌ L-Lysine [cytosol]

63. t_LMethionine
   L-Methionine [boundary] ⇌ L-Methionine [cytosol]

64. t_LPhenylalanine
   L-Phenylalanine [boundary] ⇌ L-Phenylalanine [cytosol]

65. t_LThreonine
   L-Threonine [boundary] ⇌ L-Threonine [cytosol]

66. t_LTryptophan
   L-Tryptophan [boundary] ⇌ L-Tryptophan [cytosol]

67. t_LTyrosine
   L-Tyrosine [boundary] ⇌ L-Tyrosine [cytosol]

68. t_LValine
   L-Valine [boundary] ⇌ L-Valine [cytosol]

69. t_Maltose
   Maltose [boundary] ⇌ Maltose [cytosol]

70. t_Niacin
   Niacin [boundary] ⇌ Niacin [cytosol]

71. t_Ornithine
   Ornithine [boundary] ⇌ Ornithine [cytosol]

72. t_PPi
   PPi [boundary] ⇌ PPi [cytosol]

73. t_XAN
   XAN [boundary] ⇌ XAN [cytosol]

74. t_5Deoxyadenosine
   5'-Deoxyadenosine [boundary] ⇌ 5'-Deoxyadenosine [cytosol]

75. t_Acetoacetate
   Acetoacetate [boundary] ⇌ Acetoacetate [cytosol]

76. t_Calomide
   Calomide [boundary] ⇌ Calomide [cytosol]

77. t_Carnosine
   Carnosine [boundary] ⇌ Carnosine [cytosol]

78. t_Cbl
   Cbl [boundary] ⇌ Cbl [cytosol]

79. t_CysGly
   Cys-Gly [boundary] ⇌ Cys-Gly [cytosol]

80. t_Glycine
   Glycine [boundary] ⇌ Glycine [cytosol]

81. t_Glycolaldehyde
   Glycolaldehyde [boundary] ⇌ Glycolaldehyde [cytosol]

82. t_LProline
   L-Proline [boundary] ⇌ L-Proline [cytosol]

83. t_Maltohexaose
   Maltohexaose [boundary] ⇌ Maltohexaose [cytosol]

84. t_Methanol
   Methanol [boundary] ⇌ Methanol [cytosol]

85. t_NAcetylDglucosamine
   N-Acetyl-D-glucosamine [boundary] ⇌ N-Acetyl-D-glucosamine [cytosol]

86. t_Putrescine
   Putrescine [boundary] ⇌ Putrescine [cytosol]

87. t_Pyridoxal
   Pyridoxal [boundary] ⇌ Pyridoxal [cytosol]

88. t_Riboflavin
   Riboflavin [boundary] ⇌ Riboflavin [cytosol]

89. t_Sorbitol
   Sorbitol [boundary] ⇌ Sorbitol [cytosol]

90. t_Spermidine
   Spermidine [boundary] ⇌ Spermidine [cytosol]

91. t_Sucrose
   Sucrose [boundary] ⇌ Sucrose [cytosol]

92. t_Taurine
   Taurine [boundary] ⇌ Taurine [cytosol]

93. t_Thiamin
   Thiamin [boundary] ⇌ Thiamin [cytosol]

94. t_Thyminose
   Thyminose [boundary] ⇌ Thyminose [cytosol]

95. t_TRHL
   TRHL [boundary] ⇌ TRHL [cytosol]

96. t_Uracil
   Uracil [boundary] ⇌ Uracil [cytosol]

97. t_Uridine
   Uridine [boundary] ⇌ Uridine [cytosol]

98. t_Mn2+
   Mn2+ [boundary] ⇌ Mn2+ [cytosol]

99. t_Fumarate
   Fumarate [boundary] ⇌ Fumarate [cytosol]

100. t_Oxidized glutathione
   Oxidized glutathione [boundary] ⇌ Oxidized glutathione [cytosol]

101. t_Adenine
   Adenine [boundary] ⇌ Adenine [cytosol]

102. t_Nicotinamide
   Nicotinamide [boundary] ⇌ Nicotinamide [cytosol]

103. t_4-Hydroxybenzoate
   4-Hydroxybenzoate [boundary] ⇌ 4-Hydroxybenzoate [cytosol]

104. t_Co2+
   Co2+ [boundary] ⇌ Co2+ [cytosol]

105. t_D-Glutamate
   D-Glutamate [boundary] ⇌ D-Glutamate [cytosol]

106. t_Chorismate
   Chorismate [boundary] ⇌ Chorismate [cytosol]

107. t_Folate
   Folate [boundary] ⇌ Folate [cytosol]

108. t_N-Acetyl-D-mannosamine
   N-Acetyl-D-mannosamine [boundary] ⇌ N-Acetyl-D-mannosamine [cytosol]

109. t_Siroheme
   Siroheme [boundary] ⇌ Siroheme [cytosol]

110. t_Pimelate
   Pimelate [boundary] ⇌ Pimelate [cytosol]

111. t_Selenate
   Selenate [boundary] ⇌ Selenate [cytosol]

112. t_Menaquinone 7
   Menaquinone 7 [boundary] ⇌ Menaquinone 7 [cytosol]

113. NADH dehydrogenase (menaquinone-7 & 4 protons) (rxn13727), EC 1.6.5.3
   NADH [cytosol] + 5 H+ [cytosol] + Menaquinone 7 [cytosol] → NAD [cytosol] + mql7 [cytosol] + 4 H+ [extracellularC]

114. NADH dehydrogenase (Menaquinone 7 & 2 protons) (rxn12665)
   NADH [cytosol] + 3 H+ [cytosol] + Menaquinone 7 [cytosol] → NAD [cytosol] + mql7 [cytosol] + 2 H+ [extracellularC]

115. t_2-Demethylmenaquinone 8
   2-Demethylmenaquinone 8 [boundary] ⇌ 2-Demethylmenaquinone 8 [cytosol]

116. NADH dehydrogenase (demethylmenaquinone-8 & 3 protons) (periplasm) (rxn08974), EC 1.6.5.3
   NADH [cytosol] + 2-Demethylmenaquinone 8 [cytosol] + H+ [extracellularC] → NAD [cytosol] + 2-Demethylmenaquinol 8 [cytosol]

117. NADH dehydrogenase (demethylmenaquinone-8 & 2.8 protons) (rxn10124), EC 1.6.5.3
   NADH [cytosol] + 3.8 H+ [cytosol] + 2-Demethylmenaquinone 8 [cytosol] → NAD [cytosol] + 2-Demethylmenaquinol 8 [cytosol] + 2.8 H+ [extracellularC]

118. t_Menaquinone 8
   Menaquinone 8 [boundary] ⇌ Menaquinone 8 [cytosol]

119. NADH dehydrogenase (menaquinone-8 & 3 protons) (periplasm) (rxn08973), EC 1.6.5.3
   NADH [cytosol] + 4 H+ [cytosol] + Menaquinone 8 [cytosol] → NAD [cytosol] + Menaquinol 8 [cytosol] + 3 H+ [extracellularC]

120. NADH dehydrogenase (menaquinone-8 & 2 protons) (rxn10123), EC 1.6.5.3
   NADH [cytosol] + 3 H+ [cytosol] + Menaquinone 8 [cytosol] → NAD [cytosol] + Menaquinol 8 [cytosol] + 2 H+ [extracellularC]

121. t_Ubiquinone-8
   Ubiquinone-8 [boundary] ⇌ Ubiquinone-8 [cytosol]

122. t_2-Oxobutyrate
   2-Oxobutyrate [boundary] ⇌ 2-Oxobutyrate [cytosol]

123. t_3MOP
   3MOP [boundary] ⇌ 3MOP [cytosol]

124. t_ABEE
   ABEE [boundary] ⇌ ABEE [cytosol]

125. t_Neu5Ac
   Neu5Ac [boundary] ⇌ Neu5Ac [cytosol]

126. t_Glycerol-3-phosphate
   Glycerol-3-phosphate [boundary] ⇌ Glycerol-3-phosphate [cytosol]

127. t_H+
   H+ [boundary] ⇌ H+ [cytosol]

128. t_indol
   indol [boundary] ⇌ indol [cytosol]

129. t_Nicotinamide ribonucleotide
   Nicotinamide ribonucleotide [boundary] ⇌ Nicotinamide ribonucleotide [cytosol]

130. t_PAN
   PAN [boundary] ⇌ PAN [cytosol]

131. t_Pyridoxal phosphate
   Pyridoxal phosphate [boundary] ⇌ Pyridoxal phosphate [cytosol]

132. t_Zn2+
   Zn2+ [boundary] ⇌ Zn2+ [cytosol]

133. t_1,2-Diacyl-sn-glycerol dioctadecanoyl
   1,2-Diacyl-sn-glycerol dioctadecanoyl [boundary] ⇌ 1,2-Diacyl-sn-glycerol dioctadecanoyl [cytosol]

134. t_meso-2,6-Diaminopimelate
   meso-2,6-Diaminopimelate [boundary] ⇌ meso-2,6-Diaminopimelate [cytosol]

135. t_L-Serine
   L-Serine [boundary] ⇌ L-Serine [cytosol]

136. t_D-Fructose
   D-Fructose [boundary] ⇌ D-Fructose [cytosol]

137. t_D-Mannose
   D-Mannose [boundary] ⇌ D-Mannose [cytosol]

138. t_L-Rhamnose
   L-Rhamnose [boundary] ⇌ L-Rhamnose [cytosol]

139. t_beta D-Galactose
   beta D-Galactose [boundary] ⇌ beta D-Galactose [cytosol]

140. t_L-Fucose
   L-Fucose [boundary] ⇌ L-Fucose [cytosol]

141. t_Arabinan
   Arabinan [boundary] ⇌ Arabinan [cytosol]

142. t_Starch
   Starch [boundary] ⇌ Starch [cytosol]

143. t_octanoate
   octanoate [boundary] ⇌ octanoate [cytosol]

144. t_Melibiose
   Melibiose [boundary] ⇌ Melibiose [cytosol]

145. t_Amylose
   Amylose [boundary] ⇌ Amylose [cytosol]

146. t_Raffinose_Melitose
   Melitose [boundary] ⇌ Melitose [cytosol]

147. t_Isovaleric_acid
   Isovaleric acid [boundary] ⇌ Isovaleric acid [cytosol]

148. t_H2O2
   H2O2 [boundary] ⇌ H2O2 [cytosol]

149. NADH dehydrogenase (ubiquinone-8 & 3 protons) (periplasm) (rxn08972), EC 1.6.5.3
   NADH [cytosol] + 4 H+ [cytosol] + Ubiquinone-8 [cytosol] → NAD [cytosol] + Ubiquinol-8 [cytosol] + 3 H+ [extracellularC]

150. NADH:ubiquinone oxidoreductase (rxn06111), EC 1.6.5.3, 1.6.99.3
   QH2 [cytosol] → Q [cytosol] + 2 H+ [extracellularC]

151. NADH dehydrogenase (ubiquinone-8 & 4 protons) (rxn13726), EC 1.6.5.3
   NADH [cytosol] + 5 H+ [cytosol] + Ubiquinone-8 [cytosol] → NAD [cytosol] + Ubiquinol-8 [cytosol] + 4 H+ [extracellularC]

152. NADH dehydrogenase (methylmenaquinone-7 & 4 protons) (rxn13729), EC 1.6.5.3
   NADH [cytosol] + 5 H+ [cytosol] + methylmenaquinone 7 [cytosol] → NAD [cytosol] + methymenaquinol 7 [cytosol] + 4 H+ [extracellularC]

153. NADH dehydrogenase (ubiquinone-8 & 3.5 protons) (rxn10122), EC 1.6.5.3
   NADH [cytosol] + 4.5 H+ [cytosol] + Ubiquinone-8 [cytosol] → NAD [cytosol] + Ubiquinol-8 [cytosol] + 3.5 H+ [extracellularC]

154. t_Sulfite
   Sulfite [boundary] ⇌ Sulfite [cytosol]

155. t_Nitrogen
   N2 [boundary] ⇌ N2 [cytosol]